# DNA replication - Aspergillus puulaauensis
KEGG pathway apuu03030
Organism: Aspergillus puulaauensis (Eukaryotes > Fungi > Ascomycetes > Eurotiomycetes)
Derived from the reference map by orthology, which does not show that the pathway is active here.
Class: Genetic Information Processing > Replication and repair

Genes:
* MCM5 (APUU_41580A): minichromosome maintenance protein 5 [K02209; EC 5.6.2.3]
* MCM7 (APUU_11037S): DNA replication licensing factor MCM7 [K02210; EC 5.6.2.3]
* APUU_11161A: uncharacterized protein [K02212; EC 5.6.2.3]
* POL1 (APUU_10955A): DNA-directed DNA polymerase alpha catalytic subunit pol1 [K02320; EC 2.7.7.7]
* POL12 (APUU_12166A): DNA polymerase alpha subunit B [K02321]
* POL2 (APUU_30461S): DNA polymerase epsilon catalytic subunit [K02324; EC 2.7.7.7]
* DPB2 (APUU_80615A): DNA-directed DNA polymerase epsilon, subunit B [K02325; EC 2.7.7.7]
* POL3 (APUU_20269A): DNA-directed DNA polymerase delta [K02327; EC 2.7.7.7]
* MCM2 (APUU_30305A): MCM DNA helicase complex subunit [K02540; EC 5.6.2.3]
* MCM3 (APUU_40305A): MCM DNA helicase complex subunit [K02541; EC 5.6.2.3]
* APUU_40306A: uncharacterized protein [K02541; EC 5.6.2.3]
* MCM6 (APUU_11909A): MCM DNA helicase complex subunit mcm6 [K02542; EC 5.6.2.3]
* APUU_30494A: uncharacterized protein [K02684; EC 2.7.7.102]
* APUU_31250S: uncharacterized protein [K03469; EC 3.1.26.4]
* APUU_41335S: uncharacterized protein [K03469; EC 3.1.26.4]
* APUU_20257A: uncharacterized protein [K03504]
* APUU_20852A: uncharacterized protein [K03505]
* FEN1 (APUU_31177A): elongation of fatty acids protein 2 [K04799; EC 3.1.-.-]
* POL30 (APUU_11646A): proliferating cell nuclear antigen [K04802]
* RFA1 (APUU_80628A): replication factor A protein 1 [K07466]
* RFA2 (APUU_11503S): replication factor A protein 2 [K10739]
* DNA2 (APUU_60218S): tripartite DNA replication factor [K10742; EC 5.6.2.3, 3.1.-.-]
* APUU_41209A: uncharacterized protein [K10743; EC 3.1.26.4]
* APUU_11159S: uncharacterized protein [K10747; EC 6.5.1.1, 6.5.1.6, 6.5.1.7]
* APUU_51176A: uncharacterized protein [K10754]
* RFC4 (APUU_10769A): replication factor C subunit 4 [K10755]
* APUU_30565A: uncharacterized protein [K10755]
* APUU_30566A: uncharacterized protein [K10755]
* APUU_41496S: uncharacterized protein [K10756]
* RFC5 (APUU_51180A): replication factor C (RF-C) subunit [K10756]
